Organism: Exophiala mesophila. Proteins placed by automatic annotation (unreviewed entries).

Sub-pathway: L-alpha-aminoadipate from 2-oxoglutarate
Step 1 of 5: homocitrate synthase (EC 2.3.3.14). Genes: PV10_00957 (A0A0D1Y916)
  acetyl-CoA + 2-oxoglutarate + H2O = (2R)-homocitrate + CoA + H(+) [RHEA:12929]
Step 3 of 5: homoaconitate hydratase (EC 4.2.1.36). Genes: PV10_04827 (A0A0D1XZE7)
  (2R,3S)-homoisocitrate = cis-homoaconitate + H2O [RHEA:15485]

Sub-pathway: L-lysine from L-alpha-aminoadipate (fungal route)
Step 1 of 3: L-2-aminoadipate reductase (EC 1.2.1.95); L-aminoadipate-semialdehyde dehydrogenase (EC 1.2.1.31). Genes: PV10_01917 (A0A0D1X8C6)
  (S)-2-amino-6-oxohexanoate + AMP + diphosphate + NADP(+) = L-2-aminoadipate + NADPH + ATP + H(+) [RHEA:46936]
  (S)-2-amino-6-oxohexanoate + NADP(+) + H2O = L-2-aminoadipate + NADPH + 2 H(+) [RHEA:12304]
  (S)-2-amino-6-oxohexanoate + NAD(+) + H2O = L-2-aminoadipate + NADH + 2 H(+) [RHEA:12308]
Step 3 of 3: saccharopine dehydrogenase (NAD(+), L-lysine-forming) (EC 1.5.1.7). Genes: PV10_00479 (A0A0D1Y7F2)
  L-saccharopine + NAD(+) + H2O = L-lysine + 2-oxoglutarate + NADH + H(+) [RHEA:12440]

Pathway: L-lysine biosynthesis via AAA pathway (amino-acid biosynthesis) in Exophiala mesophila.
